EMBL GEMs Catenovulum maritimum Q1: Mannan Metabolism
Organism: Catenovulum maritimum Q1
3 reactions and 1 gene.
The model file names no subsystems; reactions are grouped by the subsystem or pathway that their identifiers have in BiGG, VMH, KEGG or MetaCyc, so a group may be only a fragment of its pathway.

reaction | equation | compartment | EC | gene rule | PMID
GALMAN600a_e: Hydrolysis of galactomannan (extracellular) | 149 H2O + Galactomannan (n=600 repeat units mannose, alpha-1,4 man) => 150 Galactomannan(n=4 repeat units mannose, alpha-1,4 man) | extracellular space | - | WP_048688224.1 | -
GALMAN600b_e: Hydrolysis of galactomannan (extracellular) | 99 H2O + Galactomannan (n=600 repeat units mannose, alpha-1,4 man) => 100 Galactomannan(n=6 repeat units mannose, alpha-1,4 man) | extracellular space | - | WP_048688224.1 | -
GALMAN600c_e: Hydrolysis of galactomannan (extracellular) | 124 H2O + Galactomannan (n=600 repeat units mannose, alpha-1,4 man) => 75 Galactomannan(n=4 repeat units mannose, alpha-1,4 man) + 50 Galactomannan(n=6 repeat units mannose, alpha-1,4 man) | extracellular space | - | WP_048688224.1 | -